Phosphatidylcholine biosynthesis in Penicillium italicum

Class: Phospholipid metabolism. Proteins placed by automatic annotation (unreviewed entries).

Member: phosphatidylethanolamine N-methyltransferase (EC 2.1.1.17). Genes: PITC_082780 (A0A0A2L3Y3)
  a 1,2-diacyl-sn-glycero-3-phosphoethanolamine + S-adenosyl-L-methionine = a 1,2-diacyl-sn-glycero-3-phospho-N-methylethanolamine + S-adenosyl-L-homocysteine + H(+) [RHEA:11164]
Member: phosphatidyl-N-methylethanolamine N-methyltransferase (EC 2.1.1.71). Genes: PITC_013770 (A0A0A2KDW5)
  a 1,2-diacyl-sn-glycero-3-phospho-N-methylethanolamine + S-adenosyl-L-methionine = a 1,2-diacyl-sn-glycero-3-phospho-N,N-dimethylethanolamine + S-adenosyl-L-homocysteine + H(+) [RHEA:32735]
  a 1,2-diacyl-sn-glycero-3-phospho-N,N-dimethylethanolamine + S-adenosyl-L-methionine = a 1,2-diacyl-sn-glycero-3-phosphocholine + S-adenosyl-L-homocysteine + H(+) [RHEA:32739]
